Organism: Oropetium thomaeum
Source: MapMan bin assignment (PLAZA 5.0)

Genes assigned to this bin (5):
Ot_Chr7_g10104, Ot_Chr10_g18267, Ot_Chr5_g15359, Ot_Chr3_gn34306, Ot_Chr5_g04843

MapMan bin: Cytoskeleton organisation > microfilament network > actin-membrane compartment interaction > NET-type actin-membrane nexus protein families > actin-binding protein (NET2)
Identifier: 20.2.5.1.2
Parent bin: Cytoskeleton organisation > microfilament network > actin-membrane compartment interaction > NET-type actin-membrane nexus protein families
